Glycogen biosynthesis in Methylocucumis oryzae

Class: Glycan biosynthesis. Proteins placed by automatic annotation (unreviewed entries).

Member: starch synthase (EC 2.4.1.21). Genes: VZ94_16180 (A0A0F3IG75)
  [(1->4)-alpha-D-glucosyl](n) + ADP-alpha-D-glucose = [(1->4)-alpha-D-glucosyl](n+1) + ADP + H(+) [RHEA:18189]
